A KEGG organism pathway
Organism: Bacillus pacificus (Prokaryotes > Bacteria > Bacilli > Bacillus)
Derived from the reference map by orthology, which does not show that the pathway is active here.
Only part of this genome's gene assignments is listed here.

Reaction sequence 1 (genes listed for only part of it):
(1) Triacylglycerol => 1,2-Diacyl-sn-glycerol. Triacylglycerol + H2O <=> 1,2-Diacyl-sn-glycerol + Fatty acid (R02250, EC 3.1.1.3). Catalysed by triacylglycerol lipase: LMD38_02540, LMD38_14055.
(2) 1,2-Diacyl-sn-glycerol => 1-Acylglycerol. 1,2-Diacyl-sn-glycerol + H2O <=> 1-Acylglycerol + Fatty acid (R02687, EC 3.1.1.3). Catalysed by triacylglycerol lipase: LMD38_02540, LMD38_14055.
(3) 1-Acylglycerol => Glycerol. Reaction R01351.

Further reactions:
1-Acyl-sn-glycerol 3-phosphate => Phosphatidate. Phosphatidate + CoA <=> 1-Acyl-sn-glycerol 3-phosphate + Acyl-CoA (R02241, EC 2.3.1.51). Catalysed by 1-acyl-sn-glycerol-3-phosphate acyltransferase: LMD38_15545, LMD38_24985.
Glycerol => sn-Glycerol 3-phosphate. ATP + Glycerol <=> ADP + sn-Glycerol 3-phosphate (R00847, EC 2.7.1.30). Catalysed by glycerol kinase: glpK (LMD38_21280).
Acyl phosphate + sn-Glycerol 3-phosphate => 1-Acyl-sn-glycerol 3-phosphate. Acyl phosphate + sn-Glycerol 3-phosphate <=> 1-Acyl-sn-glycerol 3-phosphate + Orthophosphate (R12241, EC 2.3.1.275). Catalysed by acyl phosphate:glycerol-3-phosphate acyltransferase: plsY (LMD38_09080).
1,2-Diacyl-sn-glycerol => Phosphatidate. ATP + 1,2-Diacyl-sn-glycerol <=> ADP + Phosphatidate (R02240, EC 2.7.1.107). Catalysed by diacylglycerol kinase (ATP): LMD38_24290.
1,2-Diacyl-sn-glycerol => 3-D-Glucosyl-1,2-diacylglycerol. UDP-glucose + 1,2-Diacyl-sn-glycerol <=> UDP + 3-D-Glucosyl-1,2-diacylglycerol (R02689, EC 2.4.1.315). Catalysed by processive 1,2-diacylglycerol beta-glucosyltransferase: LMD38_23595.
3-D-Glucosyl-1,2-diacylglycerol => Diglucosyldiacylglycerol. 3-D-Glucosyl-1,2-diacylglycerol + UDP-glucose <=> Diglucosyldiacylglycerol + UDP (R04377, EC 2.4.1.315). Catalysed by processive 1,2-diacylglycerol beta-glucosyltransferase: LMD38_23595.
Diglucosyldiacylglycerol => Glycerophosphoglycoglycerolipid. Phosphatidylglycerol + Diglucosyldiacylglycerol <=> 1,2-Diacyl-sn-glycerol + Glycerophosphoglycoglycerolipid (R05081, EC 2.7.8.20). Catalysed by lipoteichoic acid synthase: LMD38_00720, LMD38_08305, LMD38_12375, LMD38_19260.
alpha-Kojibiosyldiacylglycerol => Glycerophosphoglycoglycerolipid. Phosphatidylglycerol + alpha-Kojibiosyldiacylglycerol <=> 1,2-Diacyl-sn-glycerol + Glycerophosphoglycoglycerolipid (R10849, EC 2.7.8.20). Catalysed by lipoteichoic acid synthase: LMD38_00720, LMD38_08305, LMD38_12375, LMD38_19260.
D-Glyceraldehyde <=> D-Glycerate. D-Glyceraldehyde + NAD+ + H2O <=> D-Glycerate + NADH + H+ (R01752, EC 1.2.1.3). Catalysed by aldehyde dehydrogenase (NAD+): LMD38_12930, LMD38_19925.
D-Glycerate => 2-Phospho-D-glycerate. D-Glycerate + ATP <=> 2-Phospho-D-glycerate + ADP (R08572, EC 2.7.1.165). Catalysed by glycerate 2-kinase: LMD38_25335.
Acyl-[acyl-carrier protein] => Acyl phosphate. Acyl-[acyl-carrier protein] + Orthophosphate <=> Acyl phosphate + Acyl-carrier protein (R12240, EC 2.3.1.274). Catalysed by phosphate acyltransferase: plsX (LMD38_07865).

The pathway described above: Glycerolipid metabolism - Bacillus pacificus
KEGG pathway bpac00561
Class: Metabolism > Lipid metabolism
